One subsystem of AGORA2 Bacillus pseudomycoides 219298, a genome-scale metabolic model of Bacillus pseudomycoides 219298, version 2.01: 4 reactions and 4 genes.

1. Dimethylallyltranstransferase, EC 2.5.1.1
   Dimethylallyl diphosphate + Isopentenyl diphosphate → Geranyl diphosphate + Diphosphate  (cytosol)
   Genes: Bacillus_pseudomycoides_219298__.RAST.CDS.1348 and unknown genes

2. Geranyltranstransferase, EC 2.5.1.10
   Geranyl diphosphate + Isopentenyl diphosphate → Farnesyl diphosphate + Diphosphate  (cytosol)
   Genes: unknown genes and Bacillus_pseudomycoides_219298__.RAST.CDS.1348

3. Farnesyltranstransferase, EC 2.5.1.29
   Farnesyl diphosphate + Isopentenyl diphosphate → 2-trans,6-trans,10-trans-geranylgeranyl diphosphate(3-) + Diphosphate  (cytosol)
   Genes: Bacillus_pseudomycoides_219298__.RAST.CDS.4227 or Bacillus_pseudomycoides_219298__.RAST.CDS.4225

4. Farnesyltranstransferase (Trans, Trans, Cis-Geranylgeranyl Diphosphate-Generating), EC 2.5.1.-
   Farnesyl diphosphate + Isopentenyl diphosphate → Diphosphate + trans,trans,cis-Geranylgeranyl diphosphate  (cytosol)
   Genes: Bacillus_pseudomycoides_219298__.RAST.CDS.969

Genes: Bacillus_pseudomycoides_219298__.RAST.CDS.1348, Bacillus_pseudomycoides_219298__.RAST.CDS.4227, Bacillus_pseudomycoides_219298__.RAST.CDS.4225, Bacillus_pseudomycoides_219298__.RAST.CDS.969

Subsystem: Cholesterol metabolism